Oxidative phosphorylation - Alicyclobacillus acidocaldarius subsp. acidocaldarius DSM 446
KEGG pathway aac00190
Organism: Alicyclobacillus acidocaldarius subsp. acidocaldarius DSM 446 (Prokaryotes > Bacteria > Bacilli > Alicyclobacillus)
Projected from a reference pathway through KEGG orthologs, so not all of it need apply to this organism.
Class: Metabolism > Energy metabolism

Reactions:
* Succinate + Quinone => Fumarate + Hydroquinone. Quinone + Succinate <=> Hydroquinone + Fumarate (R02164, EC 1.3.5.1). Catalysed by succinate dehydrogenase flavoprotein subunit: Aaci_1862; succinate dehydrogenase iron-sulfur subunit: Aaci_1861; succinate dehydrogenase cytochrome b subunit: Aaci_1863.

Other genes on the map:
* Aaci_0510: Uncharacterized protein required for cytochrome oxidase assembly-like protein [K02259; EC 1.17.99.9]
* Aaci_0511: cytochrome c oxidase subunit II [K02297; EC 7.1.1.3]
* Aaci_0512: Cytochrome-c oxidase [K02827; EC 7.1.1.5]
* Aaci_0513: cytochrome c oxidase subunit III [K02828; EC 7.1.1.5]
* Aaci_0658: cytochrome [K02826; EC 7.1.1.5]
* Aaci_0659: cytochrome aa3 quinol oxidase, subunit I [K02827; EC 7.1.1.5]
* Aaci_0660: cytochrome c oxidase subunit III [K02828; EC 7.1.1.5]
* Aaci_0661: cytochrome aa3 quinol oxidase, subunit IV [K02829; EC 7.1.1.5]
* Aaci_0662: cytochrome oxidase assembly [K02259; EC 1.17.99.9]
* Aaci_0845: FAD-dependent pyridine nucleotide-disulphide oxidoreductase [K03885; EC 1.6.5.9]
* Aaci_0918: protoheme IX farnesyltransferase [K02257; EC 2.5.1.141]
* Aaci_1937: cytochrome d ubiquinol oxidase, subunit II [K00426; EC 7.1.1.7]
* Aaci_1938: cytochrome bd ubiquinol oxidase subunit I [K00425; EC 7.1.1.7]
* Aaci_2008: FAD-dependent pyridine nucleotide-disulphide oxidoreductase [K03885; EC 1.6.5.9]
* Aaci_2316: Polyphosphate kinase [K00937; EC 2.7.4.1]
* Aaci_2485: Inorganic diphosphatase [K15986; EC 3.6.1.1]
* Aaci_2756: ATP synthase F1, epsilon subunit [K02114]
* Aaci_2757: ATP synthase F1, beta subunit [K02112; EC 7.1.2.2, 7.2.2.1]
* Aaci_2758: ATP synthase F1, gamma subunit [K02115]
* Aaci_2759: ATP synthase F1, alpha subunit [K02111; EC 7.1.2.2, 7.2.2.1]
* Aaci_2760: ATP synthase F1, delta subunit [K02113]
* Aaci_2761: ATP synthase F0, [K02109]
* Aaci_2762: ATP synthase F0, [K02110]
* Aaci_2763: ATP synthase F0, [K02108]

Compounds on the reference map, across all species:
H2O; ATP; NAD+; NADH; Oxygen; ADP; Orthophosphate; Diphosphate; Succinate; H+; Fumarate; Triphosphate

Modules complete in this genome:
* Cytochrome aa3-600 menaquinol oxidase (M00416)
* F-type ATPase, prokaryotes and chloroplasts (M00157)
